Protein homeostasis > proteolysis > metallopeptidase activities > M48 families
Acer truncatum, MapMan bin assignment (PLAZA 5.0)

Identifier: 19.4.5.5
Parent bin: Protein homeostasis > proteolysis > metallopeptidase activities
Child terms with annotated genes: Protein homeostasis > proteolysis > metallopeptidase activities > M48 families > zinc metalloprotease (PGM48) (1); Protein homeostasis > proteolysis > metallopeptidase activities > M48 families > zinc metalloprotease (STE24) (3); Protein homeostasis > proteolysis > metallopeptidase activities > M48 families > zinc metalloprotease (OMA1) (3)

Protein homeostasis > proteolysis > metallopeptidase activities > M48 families > zinc metalloprotease (PGM48) (1):
- Atru.chr6.2566

Protein homeostasis > proteolysis > metallopeptidase activities > M48 families > zinc metalloprotease (STE24) (3):
Atru.chr12.614, Atru.chr5.1381, Atru.chr5.547

Protein homeostasis > proteolysis > metallopeptidase activities > M48 families > zinc metalloprotease (OMA1) (3):
- Atru.chr1.603
- Atru.chr1.606
- Atru.chr1.607
